AGORA2 Clostridiales sp 1 7 47FAA: Transport, extracellular (part 1 of 2)
Organism: Clostridiales sp 1 7 47FAA
159 reactions and 376 genes.

1. 2-Demethylmenaquinone 8 uptake via ABC transporter (2DMMQ8abc)
   2-Demethylmenaquinone 8 [extracellular space] + ATP [cytosol] + H2O [cytosol] → 2-Demethylmenaquinone 8 [cytosol] + ADP [cytosol] + H+ [cytosol] + phosphate [cytosol]

2. 3-Hydroxyphenylacetate transport in via proton symport reversible (33HPHACt2r)
   3-Hydroxyphenylacetate [extracellular space] + H+ [extracellular space] ⇌ 3-Hydroxyphenylacetate [cytosol] + H+ [cytosol]

3. (3,4-dihydroxyphenyl)acetate transport in via proton symport reversible (34DHPHAt2r)
   (3,4-dihydroxyphenyl)acetate [extracellular space] + H+ [extracellular space] ⇌ (3,4-dihydroxyphenyl)acetate [cytosol] + H+ [cytosol]

4. 5-Fluorouracil transport via Faciliated Diffusion (5FURAt)
   5-Fluorouracil [extracellular space] ⇌ 5-Fluorouracil [cytosol]

5. Acetaldehyde Reversible Transport (ACALDt)
   Acetaldehyde [extracellular space] ⇌ Acetaldehyde [cytosol]
   MetaNetX MNXR95212

6. N-Acetyl-D-glucosamine transport via PEP:Pyr PTS (ACGApts), EC 2.7.1.69
   N-acetyl-D-glucosamine [extracellular space] + Phosphoenolpyruvate [cytosol] → N-acetyl-D-glucosamine 6-phosphate(2-) [cytosol] + Pyruvate [cytosol]
   Genes: (457421.5.peg.1669 and 457421.5.peg.1674 and 457421.5.peg.3218) or (457421.5.peg.1669 and 457421.5.peg.3218 and 457421.5.peg.3423)
   MetaNetX MNXR81468

7. acetate transporter (ACtr)
   Acetate [extracellular space] ⇌ Acetate [cytosol]

8. Adenosylcobalamin transport via ABC system (ADOCBLabc)
   Adenosylcobalamin [extracellular space] + ATP [cytosol] + H2O [cytosol] → Adenosylcobalamin [cytosol] + ADP [cytosol] + H+ [cytosol] + phosphate [cytosol]
   Genes: 457421.5.2631_54.peg or 457421.5.2635_54.peg or 457421.5.2636_56.peg or 457421.5.2637_55.peg or 457421.5.2638_55.peg
   MetaNetX MNXR79875

9. L-alanyl-L-aspartate transport via ABC system (ALAASPabc)
   L-alanyl-L-aspartate [extracellular space] + ATP [cytosol] + H2O [cytosol] → ADP [cytosol] + L-alanyl-L-aspartate [cytosol] + H+ [cytosol] + phosphate [cytosol]
   Genes: (457421.5.peg.1009 and 457421.5.peg.1010 and 457421.5.peg.1013) or (457421.5.peg.108 and 457421.5.peg.109) or (457421.5.peg.1372 and 457421.5.peg.1373 and 457421.5.peg.1374) or (457421.5.peg.2308 and 457421.5.peg.2309) or (457421.5.peg.2645 and 457421.5.peg.2646) or 457421.5.peg.2730 or (457421.5.peg.4237 and 457421.5.peg.4240 and 457421.5.peg.4241) or (457421.5.peg.4247 and 457421.5.peg.4249 and 457421.5.peg.4250) or (457421.5.peg.4602 and 457421.5.peg.4603) or (457421.5.peg.4631 and 457421.5.peg.4632 and 457421.5.peg.4633)
   MetaNetX MNXR66728

10. L-alanyl-L-glutamine transport via ABC system (ALAGLNabc)
   L-alanyl-L-glutamine [extracellular space] + ATP [cytosol] + H2O [cytosol] → ADP [cytosol] + L-alanyl-L-glutamine [cytosol] + H+ [cytosol] + phosphate [cytosol]
   Genes: (457421.5.peg.1009 and 457421.5.peg.1010 and 457421.5.peg.1013) or (457421.5.peg.108 and 457421.5.peg.109) or (457421.5.peg.1372 and 457421.5.peg.1373 and 457421.5.peg.1374) or (457421.5.peg.2308 and 457421.5.peg.2309) or (457421.5.peg.2645 and 457421.5.peg.2646) or 457421.5.peg.2730 or (457421.5.peg.4237 and 457421.5.peg.4240 and 457421.5.peg.4241) or (457421.5.peg.4247 and 457421.5.peg.4249 and 457421.5.peg.4250) or (457421.5.peg.4602 and 457421.5.peg.4603) or (457421.5.peg.4631 and 457421.5.peg.4632 and 457421.5.peg.4633)
   MetaNetX MNXR66733

11. L-alanyl-L-glutamate transport via ABC system (ALAGLUabc)
   L-alanyl-L-glutamate [extracellular space] + ATP [cytosol] + H2O [cytosol] → ADP [cytosol] + L-alanyl-L-glutamate [cytosol] + H+ [cytosol] + phosphate [cytosol]
   Genes: (457421.5.peg.1009 and 457421.5.peg.1010 and 457421.5.peg.1013) or (457421.5.peg.108 and 457421.5.peg.109) or (457421.5.peg.1372 and 457421.5.peg.1373 and 457421.5.peg.1374) or (457421.5.peg.2308 and 457421.5.peg.2309) or (457421.5.peg.2645 and 457421.5.peg.2646) or 457421.5.peg.2730 or (457421.5.peg.4237 and 457421.5.peg.4240 and 457421.5.peg.4241) or (457421.5.peg.4247 and 457421.5.peg.4249 and 457421.5.peg.4250) or (457421.5.peg.4602 and 457421.5.peg.4603) or (457421.5.peg.4631 and 457421.5.peg.4632 and 457421.5.peg.4633)
   MetaNetX MNXR27782

12. L-alanylglycine transport via ABC system (ALAGLYabc)
   L-alanylglycine [extracellular space] + ATP [cytosol] + H2O [cytosol] → ADP [cytosol] + L-alanylglycine [cytosol] + H+ [cytosol] + phosphate [cytosol]
   Genes: (457421.5.peg.1009 and 457421.5.peg.1010 and 457421.5.peg.1013) or (457421.5.peg.108 and 457421.5.peg.109) or (457421.5.peg.1372 and 457421.5.peg.1373 and 457421.5.peg.1374) or (457421.5.peg.2308 and 457421.5.peg.2309) or (457421.5.peg.2645 and 457421.5.peg.2646) or 457421.5.peg.2730 or (457421.5.peg.4237 and 457421.5.peg.4240 and 457421.5.peg.4241) or (457421.5.peg.4247 and 457421.5.peg.4249 and 457421.5.peg.4250) or (457421.5.peg.4602 and 457421.5.peg.4603) or (457421.5.peg.4631 and 457421.5.peg.4632 and 457421.5.peg.4633)
   MetaNetX MNXR66734

13. L-alanyl-L-histidine transport via ABC system (ALAHISabc)
   L-alanyl-L-histidine [extracellular space] + ATP [cytosol] + H2O [cytosol] → ADP [cytosol] + L-alanyl-L-histidine [cytosol] + H+ [cytosol] + phosphate [cytosol]
   Genes: (457421.5.peg.1009 and 457421.5.peg.1010 and 457421.5.peg.1013) or (457421.5.peg.108 and 457421.5.peg.109) or (457421.5.peg.1372 and 457421.5.peg.1373 and 457421.5.peg.1374) or (457421.5.peg.2308 and 457421.5.peg.2309) or (457421.5.peg.2645 and 457421.5.peg.2646) or 457421.5.peg.2730 or (457421.5.peg.4237 and 457421.5.peg.4240 and 457421.5.peg.4241) or (457421.5.peg.4247 and 457421.5.peg.4249 and 457421.5.peg.4250) or (457421.5.peg.4602 and 457421.5.peg.4603) or (457421.5.peg.4631 and 457421.5.peg.4632 and 457421.5.peg.4633)
   MetaNetX MNXR66735

14. L-alanyl-L-leucine transport via ABC system (ALALEUabc)
   L-alanyl-L-leucine [extracellular space] + ATP [cytosol] + H2O [cytosol] → ADP [cytosol] + L-alanyl-L-leucine [cytosol] + H+ [cytosol] + phosphate [cytosol]
   Genes: (457421.5.peg.1009 and 457421.5.peg.1010 and 457421.5.peg.1013) or (457421.5.peg.108 and 457421.5.peg.109) or (457421.5.peg.1372 and 457421.5.peg.1373 and 457421.5.peg.1374) or (457421.5.peg.2308 and 457421.5.peg.2309) or (457421.5.peg.2645 and 457421.5.peg.2646) or 457421.5.peg.2730 or (457421.5.peg.4237 and 457421.5.peg.4240 and 457421.5.peg.4241) or (457421.5.peg.4247 and 457421.5.peg.4249 and 457421.5.peg.4250) or (457421.5.peg.4602 and 457421.5.peg.4603) or (457421.5.peg.4631 and 457421.5.peg.4632 and 457421.5.peg.4633)
   MetaNetX MNXR66736

15. L-alanyl-L-threonine transport via ABC system (ALATHRabc)
   L-alanyl-L-threonine [extracellular space] + ATP [cytosol] + H2O [cytosol] → ADP [cytosol] + L-alanyl-L-threonine [cytosol] + H+ [cytosol] + phosphate [cytosol]
   Genes: (457421.5.peg.1009 and 457421.5.peg.1010 and 457421.5.peg.1013) or (457421.5.peg.108 and 457421.5.peg.109) or (457421.5.peg.1372 and 457421.5.peg.1373 and 457421.5.peg.1374) or (457421.5.peg.2308 and 457421.5.peg.2309) or (457421.5.peg.2645 and 457421.5.peg.2646) or 457421.5.peg.2730 or (457421.5.peg.4237 and 457421.5.peg.4240 and 457421.5.peg.4241) or (457421.5.peg.4247 and 457421.5.peg.4249 and 457421.5.peg.4250) or (457421.5.peg.4602 and 457421.5.peg.4603) or (457421.5.peg.4631 and 457421.5.peg.4632 and 457421.5.peg.4633)
   MetaNetX MNXR79909

16. L-Alanine Reversible Transport via Proton Symport (ALAt2r)
   L-alanine [extracellular space] + H+ [extracellular space] ⇌ L-alanine [cytosol] + H+ [cytosol]
   Genes: 457421.5.peg.4078
   MetaNetX MNXR95704

17. Allatoin transport in via proton symport (ALLTNt2r)
   Allantoin [extracellular space] + H+ [extracellular space] ⇌ Allantoin [cytosol] + H+ [cytosol]
   Genes: 457421.5.peg.4185 or 457421.5.peg.4648
   MetaNetX MNXR81660

18. arbutin transport via PEP:Pyr PTS (ARBTpts)
   Arbutin [extracellular space] + Phosphoenolpyruvate [cytosol] → Arbutin 6-phosphate [cytosol] + Pyruvate [cytosol]
   Genes: 457421.5.peg.1671 or 457421.5.peg.1671 or 457421.5.peg.1671 or 457421.5.peg.2176 or 457421.5.peg.2176 or 457421.5.peg.2176 or 457421.5.peg.2198 or 457421.5.peg.2198 or 457421.5.peg.2198 or 457421.5.peg.2902 or 457421.5.peg.2902 or 457421.5.peg.2902 or 457421.5.peg.2923 or 457421.5.peg.2923 or 457421.5.peg.2923 or 457421.5.peg.3783 or 457421.5.peg.3783 or 457421.5.peg.3783 or 457421.5.peg.3836 or 457421.5.peg.3836 or 457421.5.peg.3836 or 457421.5.peg.606 or 457421.5.peg.606 or 457421.5.peg.606
   MetaNetX MNXR27756

19. L-arabinose transport via ABC system (ARBabc), EC 3.6.3.17
   L-arabinose [extracellular space] + ATP [cytosol] + H2O [cytosol] → ADP [cytosol] + L-arabinose [cytosol] + H+ [cytosol] + phosphate [cytosol]
   Genes: (457421.5.peg.1681 and 457421.5.peg.2186) or (457421.5.peg.1929 and 457421.5.peg.3033) or (457421.5.peg.2833 and 457421.5.peg.2834 and 457421.5.peg.2835) or (457421.5.peg.4589 and 457421.5.peg.4590 and 457421.5.peg.4591) or 457421.5.peg.5439
   MetaNetX MNXR774

20. arsenobetaine transport in via proton symport (ARSENBt2)
   Arsenobetaine [extracellular space] + H+ [extracellular space] ⇌ Arsenobetaine [cytosol] + H+ [cytosol]
   Genes: 457421.5.peg.1286
   MetaNetX MNXR79899

21. Transport of (R)-3-hydroxybutanoate [extraorganism-cytosol](passive) (BHBtp)
   (R)-3-hydroxybutyrate [extracellular space] ⇌ (R)-3-hydroxybutyrate [cytosol]
   Genes: 457421.5.peg.1492 or 457421.5.peg.220 or 457421.5.peg.3247 or 457421.5.peg.4418
   MetaNetX MNXR29431

22. Biotin transport via ABC system (BTNabc)
   ATP [cytosol] + Biotin [extracellular space] + H2O [cytosol] → ADP [cytosol] + Biotin [cytosol] + H+ [cytosol] + phosphate [cytosol]
   Genes: 457421.5.2031_16.peg or 457421.5.5675_16.peg
   MetaNetX MNXR27598

23. butanesulfonate transport via ABC system (BUTSO3abc)
   ATP [cytosol] + butanesulfonate [extracellular space] + H2O [cytosol] → ADP [cytosol] + butanesulfonate [cytosol] + H+ [cytosol] + phosphate [cytosol]
   Genes: 457421.5.peg.3919 and 457421.5.peg.3920 and 457421.5.peg.3921
   MetaNetX MNXR55116

24. Butyrate transport via proton symport (BUTt2)
   Butyrate [extracellular space] + H+ [extracellular space] → Butyrate [cytosol] + H+ [cytosol]

25. calcium transport via ABC system (CA2abc), EC 3.6.3, 3.6.3.8
   ATP [cytosol] + calcium(2+) [extracellular space] + H2O [cytosol] → ADP [cytosol] + calcium(2+) [cytosol] + H+ [cytosol] + phosphate [cytosol]
   MetaNetX MNXR1035

26. Cob(1)alamin transport via ABC system (CBL1abc), EC 3.6.3.33
   ATP [cytosol] + Cob(I)alamin [extracellular space] + H2O [cytosol] → ADP [cytosol] + Cob(I)alamin [cytosol] + H+ [cytosol] + phosphate [cytosol]
   Genes: 457421.5.peg.1887 and 457421.5.peg.2635 and 457421.5.peg.2636 and 457421.5.peg.2637
   MetaNetX MNXR81871

27. Cob(II)alamin transport via ABC system (CBL2abc)
   ATP [cytosol] + Cob(II)alamin [extracellular space] + H2O [cytosol] → ADP [cytosol] + Cob(II)alamin [cytosol] + H+ [cytosol] + phosphate [cytosol]
   Genes: 457421.5.peg.1887 and 457421.5.peg.2635 and 457421.5.peg.2636 and 457421.5.peg.2637
   MetaNetX MNXR79901

28. cadmium transport out via ABC system (CD2abc1), EC 3.6.3.3, 3.6.3.46
   ATP [cytosol] + Cadmium [cytosol] + H2O [cytosol] → ADP [cytosol] + Cadmium [extracellular space] + H+ [cytosol] + phosphate [cytosol]
   Genes: 457421.5.peg.2596 or 457421.5.peg.4255 or 457421.5.peg.627
   MetaNetX MNXR19981

29. cellobiose transport via PEPPyr PTS (CELBpts)
   cellobiose [extracellular space] + Phosphoenolpyruvate [cytosol] → 6-Phospho-beta-D-glucosyl-(1,4)-D-glucose [cytosol] + Pyruvate [cytosol]
   Genes: (457421.5.peg.1489 and 457421.5.peg.1490) or (457421.5.peg.2340 and 457421.5.peg.2341 and 457421.5.peg.2343) or (457421.5.peg.2425 and 457421.5.peg.2426 and 457421.5.peg.2427) or 457421.5.peg.31 or (457421.5.peg.5302 and 457421.5.peg.5303 and 457421.5.peg.5304 and 457421.5.peg.5305)
   MetaNetX MNXR66727

30. L-cysteinylglycine transport via ABC system (CGLYabc)
   ATP [cytosol] + L-cysteinylglycine [extracellular space] + H2O [cytosol] → ADP [cytosol] + L-cysteinylglycine [cytosol] + H+ [cytosol] + phosphate [cytosol]
   Genes: (457421.5.peg.1009 and 457421.5.peg.1010 and 457421.5.peg.1013) or (457421.5.peg.108 and 457421.5.peg.109) or (457421.5.peg.1372 and 457421.5.peg.1373 and 457421.5.peg.1374) or (457421.5.peg.2308 and 457421.5.peg.2309) or (457421.5.peg.2645 and 457421.5.peg.2646) or 457421.5.peg.2730 or (457421.5.peg.4237 and 457421.5.peg.4240 and 457421.5.peg.4241) or (457421.5.peg.4247 and 457421.5.peg.4249 and 457421.5.peg.4250) or (457421.5.peg.4602 and 457421.5.peg.4603) or (457421.5.peg.4631 and 457421.5.peg.4632 and 457421.5.peg.4633)
   MetaNetX MNXR1130

31. citrate transport in via proton symport (CITt2)
   Citrate [extracellular space] + H+ [extracellular space] → Citrate [cytosol] + H+ [cytosol]
   Genes: 457421.5.peg.5227

32. CO2 Transporter via Diffusion (CO2t)
   CO2 [extracellular space] ⇌ CO2 [cytosol]
   MetaNetX MNXR96810

33. cobalt transport in/out via permease (no H+) (COBALTt5)
   Co2+ [cytosol] ⇌ Co2+ [extracellular space]
   Genes: 457421.5.peg.966
   MetaNetX MNXR82021

34. chromate transport out via proton antiport (CRO4t3)
   chromate [cytosol] + H+ [extracellular space] ⇌ chromate [extracellular space] + H+ [cytosol]
   Genes: 457421.5.peg.1326 or 457421.5.peg.5680
   MetaNetX MNXR79905

35. cytosine transport in via proton symport (CSNt2)
   cytosine [extracellular space] + H+ [extracellular space] → cytosine [cytosol] + H+ [cytosol]
   Genes: 457421.5.peg.4185 or 457421.5.peg.4648

36. D-Alanine Transport via Proton Symport (DALAt2r)
   D-alanine [extracellular space] + H+ [extracellular space] ⇌ D-alanine [cytosol] + H+ [cytosol]
   Genes: 457421.5.peg.4078
   MetaNetX MNXR97135

37. 2-dehydro-3-deoxy-D-gluconate transport via proton symport, reversible (DDGLCNt2r)
   2-Dehydro-3-deoxy-D-gluconate [extracellular space] + H+ [extracellular space] ⇌ 2-Dehydro-3-deoxy-D-gluconate [cytosol] + H+ [cytosol]
   Genes: 457421.5.peg.1421
   MetaNetX MNXR1483

38. Gemcitabine (2,2-difluorodeoxycytidine) Purine nucleoside ABC transporter (DFDCYTDabc)
   ATP [cytosol] + Gemcitabine [extracellular space] + H2O [cytosol] → ADP [cytosol] + Gemcitabine [cytosol] + H+ [cytosol] + phosphate [cytosol]

39. 2,2-Difluorodeoxyuridine export (DFDURIte)
   2,2-Difluorodeoxyuridine [cytosol] → 2,2-Difluorodeoxyuridine [extracellular space]

40. Deoxyribose transport via ABC system (DRIBabc)
   ATP [cytosol] + 2-deoxy-D-ribose [extracellular space] + H2O [cytosol] → ADP [cytosol] + 2-deoxy-D-ribose [cytosol] + H+ [cytosol] + phosphate [cytosol]
   Genes: 457421.5.peg.1051 or (457421.5.peg.15 and 457421.5.peg.16 and 457421.5.peg.5472 and 457421.5.peg.5473 and 457421.5.peg.5476) or (457421.5.peg.1805 and 457421.5.peg.1806 and 457421.5.peg.1808) or (457421.5.peg.1906 and 457421.5.peg.1907) or (457421.5.peg.2094 and 457421.5.peg.2095) or 457421.5.peg.2328 or (457421.5.peg.2517 and 457421.5.peg.2518 and 457421.5.peg.2519) or (457421.5.peg.2878 and 457421.5.peg.2879 and 457421.5.peg.2880) or 457421.5.peg.2910 or 457421.5.peg.3009 or (457421.5.peg.3051 and 457421.5.peg.3052) or (457421.5.peg.309 and 457421.5.peg.310) or 457421.5.peg.3332 or 457421.5.peg.351 or (457421.5.peg.3570 and 457421.5.peg.3571) or (457421.5.peg.3796 and 457421.5.peg.3797 and 457421.5.peg.3798 and 457421.5.peg.3801 and 457421.5.peg.5421 and 457421.5.peg.5422 and 457421.5.peg.5423 and 457421.5.peg.5424) or 457421.5.peg.4104 or 457421.5.peg.4178 or (457421.5.peg.4196 and 457421.5.peg.4197) or (457421.5.peg.4381 and 457421.5.peg.4382) or (457421.5.peg.4387 and 457421.5.peg.4388) or (457421.5.peg.4617 and 457421.5.peg.4618) or (457421.5.peg.5403 and 457421.5.peg.5404) or 457421.5.peg.5724 or (457421.5.peg.5793 and 457421.5.peg.5796 and 457421.5.peg.5797) or 457421.5.peg.5803 or 457421.5.peg.745 or (457421.5.peg.806 and 457421.5.peg.808) or (457421.5.peg.939 and 457421.5.peg.940) or 457421.5.peg.975
   MetaNetX MNXR53371

41. Ethanolamine transport in via proton symport (ETHAt2)
   Ethanolamine [extracellular space] + H+ [extracellular space] → Ethanolamine [cytosol] + H+ [cytosol]
   Genes: 457421.5.peg.3359 or 457421.5.peg.3370
   MetaNetX MNXR1925

42. ethanesulfonate transport via ABC system (ETHSO3abc)
   ATP [cytosol] + ethanesulfonate [extracellular space] + H2O [cytosol] → ADP [cytosol] + ethanesulfonate [cytosol] + H+ [cytosol] + phosphate [cytosol]
   Genes: 457421.5.peg.3919 and 457421.5.peg.3920 and 457421.5.peg.3921
   MetaNetX MNXR68817

43. ethanol reversible transport via proton symport (ETOHt2r)
   Ethanol [extracellular space] + H+ [extracellular space] ⇌ Ethanol [cytosol] + H+ [cytosol]

44. 5-fluorocytosine transport via Faciliated Diffusion (FCSNt)
   5-Fluorocytosine [extracellular space] ⇌ 5-Fluorocytosine [cytosol]

45. iron (II) transport via ABC system (FE2abc)
   ATP [cytosol] + Fe2+ [extracellular space] + H2O [cytosol] → ADP [cytosol] + Fe2+ [cytosol] + H+ [cytosol] + phosphate [cytosol]
   Genes: 457421.5.peg.2600 or 457421.5.peg.3648 or 457421.5.peg.5430
   MetaNetX MNXR2211

46. iron (III) transport via ABC system (FE3abc), EC 3.6.3.30
   ATP [cytosol] + Fe3+ [extracellular space] + H2O [cytosol] → ADP [cytosol] + Fe3+ [cytosol] + H+ [cytosol] + phosphate [cytosol]
   MetaNetX MNXR2227

47. iron (III) dicitrate transport via ABC system (FEDCabc)
   ATP [cytosol] + 2 Citrate [extracellular space] + Fe3+ [extracellular space] + H2O [cytosol] → ADP [cytosol] + 2 Citrate [cytosol] + Fe3+ [cytosol] + H+ [cytosol] + phosphate [cytosol]
   Genes: 457421.5.peg.1886
   MetaNetX MNXR2236

48. Folate Transport by ABCa11 (FOLABCCte)
   ATP [cytosol] + Folate [cytosol] + H2O [cytosol] → ADP [cytosol] + Folate [extracellular space] + H+ [cytosol] + phosphate [cytosol]
   Genes: 457421.5.1118_27.peg or 457421.5.3023_26.peg or 457421.5.3097_25.peg or 457421.5.5661_27.peg or 457421.5.5662_27.peg or 457421.5.5663_26.peg

49. formate transport via diffusion (FORt)
   Formate [extracellular space] ⇌ Formate [cytosol]

50. D-fructose transport via PEP:Pyr PTS (FRUpts)
   D-Fructose [extracellular space] + Phosphoenolpyruvate [cytosol] → D-Fructose 1-phosphate [cytosol] + Pyruvate [cytosol]
   Genes: (457421.5.peg.2380 and 457421.5.peg.2382) or (457421.5.peg.3195 and 457421.5.peg.3196 and 457421.5.peg.3197) or 457421.5.peg.3614 or 457421.5.peg.3614 or 457421.5.peg.3614 or 457421.5.peg.5502 or 457421.5.peg.5502
   MetaNetX MNXR82881

51. fumarate reversible transport via symport (FUMt2r)
   Fumarate [extracellular space] + H+ [extracellular space] ⇌ Fumarate [cytosol] + H+ [cytosol]
   Genes: 457421.5.peg.1265 or 457421.5.peg.1388 or 457421.5.peg.1503 or 457421.5.peg.2391 or 457421.5.peg.2575 or 457421.5.peg.271 or 457421.5.peg.2716 or 457421.5.peg.3478 or 457421.5.peg.3984 or 457421.5.peg.4225 or 457421.5.peg.4349 or (457421.5.peg.4356 and 457421.5.peg.4361) or 457421.5.peg.4523 or 457421.5.peg.4528 or 457421.5.peg.4540 or 457421.5.peg.4677 or 457421.5.peg.86 or 457421.5.peg.992
   MetaNetX MNXR2345

52. Galactitol transport via PEP:Pyr PTS (GALTpts)
   galactitol [extracellular space] + Phosphoenolpyruvate [cytosol] → Galactitol 1-phosphate [cytosol] + Pyruvate [cytosol]
   Genes: (457421.5.peg.1674 and 457421.5.peg.3218 and 457421.5.peg.72) or (457421.5.peg.3218 and 457421.5.peg.3423 and 457421.5.peg.72)
   MetaNetX MNXR2532

53. D-galactose transport via ABC system (GALabc), EC 3.6.3.17
   ATP [cytosol] + D-Galactose [extracellular space] + H2O [cytosol] → ADP [cytosol] + D-Galactose [cytosol] + H+ [cytosol] + phosphate [cytosol]
   Genes: 457421.5.peg.4998 and 457421.5.peg.5000 and 457421.5.peg.5001
   MetaNetX MNXR50923

54. Galactose Transport (Uniport) (GALt1r)
   D-Galactose [extracellular space] ⇌ D-Galactose [cytosol]
   MetaNetX MNXR100025

55. D-glucose transport via ABC system (GLCabc), EC 3.6.3.17
   ATP [cytosol] + D-glucose [extracellular space] + H2O [cytosol] → ADP [cytosol] + D-glucose [cytosol] + H+ [cytosol] + phosphate [cytosol]
   Genes: (457421.5.peg.1681 and 457421.5.peg.2186) or 457421.5.peg.5439
   MetaNetX MNXR93922

56. D-glucose transport via PEP:Pyr PTS (GLCpts)
   D-glucose [extracellular space] + Phosphoenolpyruvate [cytosol] → D-Glucose 6-phosphate [cytosol] + Pyruvate [cytosol]
   Genes: 457421.5.peg.1479 or 457421.5.peg.1479 or 457421.5.peg.2338 or 457421.5.peg.2338 or 457421.5.peg.2385 or 457421.5.peg.2385 or 457421.5.peg.2884 or 457421.5.peg.2884 or 457421.5.peg.318 or 457421.5.peg.318 or 457421.5.peg.433 or 457421.5.peg.433
   MetaNetX MNXR93928

57. L-glutamate transport via ABC system (GLUabc), EC 3.6.3.21
   ATP [cytosol] + L-glutamate [extracellular space] + H2O [cytosol] → ADP [cytosol] + L-glutamate [cytosol] + H+ [cytosol] + phosphate [cytosol]
   Genes: 457421.5.peg.546
   MetaNetX MNXR39726

58. L-glutamate transport via proton symport, reversible (GLUt2r)
   L-glutamate [extracellular space] + H+ [extracellular space] ⇌ L-glutamate [cytosol] + H+ [cytosol]
   Genes: 457421.5.peg.1016 or 457421.5.peg.3309
   MetaNetX MNXR31615

59. Glycyl-L-asparagine transport via ABC system (GLYASNabc)
   ATP [cytosol] + Glycyl-L-asparagine [extracellular space] + H2O [cytosol] → ADP [cytosol] + Glycyl-L-asparagine [cytosol] + H+ [cytosol] + phosphate [cytosol]
   Genes: (457421.5.peg.1009 and 457421.5.peg.1010 and 457421.5.peg.1013) or (457421.5.peg.108 and 457421.5.peg.109) or (457421.5.peg.1372 and 457421.5.peg.1373 and 457421.5.peg.1374) or (457421.5.peg.2308 and 457421.5.peg.2309) or (457421.5.peg.2645 and 457421.5.peg.2646) or 457421.5.peg.2730 or (457421.5.peg.4237 and 457421.5.peg.4240 and 457421.5.peg.4241) or (457421.5.peg.4247 and 457421.5.peg.4249 and 457421.5.peg.4250) or (457421.5.peg.4602 and 457421.5.peg.4603) or (457421.5.peg.4631 and 457421.5.peg.4632 and 457421.5.peg.4633)
   MetaNetX MNXR66738

60. Glycyl-L-aspartate transport via ABC system (GLYASPabc)
   ATP [cytosol] + Glycyl-L-aspartate [extracellular space] + H2O [cytosol] → ADP [cytosol] + Glycyl-L-aspartate [cytosol] + H+ [cytosol] + phosphate [cytosol]
   Genes: (457421.5.peg.1009 and 457421.5.peg.1010 and 457421.5.peg.1013) or (457421.5.peg.108 and 457421.5.peg.109) or (457421.5.peg.1372 and 457421.5.peg.1373 and 457421.5.peg.1374) or (457421.5.peg.2308 and 457421.5.peg.2309) or (457421.5.peg.2645 and 457421.5.peg.2646) or 457421.5.peg.2730 or (457421.5.peg.4237 and 457421.5.peg.4240 and 457421.5.peg.4241) or (457421.5.peg.4247 and 457421.5.peg.4249 and 457421.5.peg.4250) or (457421.5.peg.4602 and 457421.5.peg.4603) or (457421.5.peg.4631 and 457421.5.peg.4632 and 457421.5.peg.4633)
   MetaNetX MNXR66732

61. Glycine betaine transport via proton symport, reversible (GLYBt2r)
   glycine betaine [extracellular space] + H+ [extracellular space] ⇌ glycine betaine [cytosol] + H+ [cytosol]
   Genes: 457421.5.peg.1286
   MetaNetX MNXR2745

62. sn-Glycerol 3-phosphate transport via ABC system (GLYC3Pabc), EC 3.6.3.20
   ATP [cytosol] + Glycerol 3-phosphate [extracellular space] + H2O [cytosol] → ADP [cytosol] + Glycerol 3-phosphate [cytosol] + H+ [cytosol] + phosphate [cytosol]
   Genes: 457421.5.peg.1046 or (457421.5.peg.1798 and 457421.5.peg.1799) or 457421.5.peg.3946 or 457421.5.peg.4210 or 457421.5.peg.4891 or 457421.5.peg.5222
   MetaNetX MNXR2750

63. Gly-Cys ABC transporter (GLYCYSabc)
   ATP [cytosol] + Gly-Cys [extracellular space] + H2O [cytosol] → ADP [cytosol] + Gly-Cys [cytosol] + H+ [cytosol] + phosphate [cytosol]
   Genes: (457421.5.peg.1009 and 457421.5.peg.1010 and 457421.5.peg.1013) or (457421.5.peg.108 and 457421.5.peg.109) or (457421.5.peg.1372 and 457421.5.peg.1373 and 457421.5.peg.1374) or (457421.5.peg.2308 and 457421.5.peg.2309) or (457421.5.peg.2645 and 457421.5.peg.2646) or 457421.5.peg.2730 or (457421.5.peg.4237 and 457421.5.peg.4240 and 457421.5.peg.4241) or (457421.5.peg.4247 and 457421.5.peg.4249 and 457421.5.peg.4250) or (457421.5.peg.4602 and 457421.5.peg.4603) or (457421.5.peg.4631 and 457421.5.peg.4632 and 457421.5.peg.4633)
   MetaNetX MNXR29608

64. Glycerol Transport via Channel (GLYCt)
   Glycerol [cytosol] ⇌ Glycerol [extracellular space]
   Genes: 457421.5.peg.3182
   MetaNetX MNXR100343

65. Glycyl-L-glutamine transport via ABC system (GLYGLNabc)
   ATP [cytosol] + Glycyl-L-glutamine [extracellular space] + H2O [cytosol] → ADP [cytosol] + Glycyl-L-glutamine [cytosol] + H+ [cytosol] + phosphate [cytosol]
   Genes: (457421.5.peg.1009 and 457421.5.peg.1010 and 457421.5.peg.1013) or (457421.5.peg.108 and 457421.5.peg.109) or (457421.5.peg.1372 and 457421.5.peg.1373 and 457421.5.peg.1374) or (457421.5.peg.2308 and 457421.5.peg.2309) or (457421.5.peg.2645 and 457421.5.peg.2646) or 457421.5.peg.2730 or (457421.5.peg.4237 and 457421.5.peg.4240 and 457421.5.peg.4241) or (457421.5.peg.4247 and 457421.5.peg.4249 and 457421.5.peg.4250) or (457421.5.peg.4602 and 457421.5.peg.4603) or (457421.5.peg.4631 and 457421.5.peg.4632 and 457421.5.peg.4633)
   MetaNetX MNXR66739

66. Glycyl-L-glutamate transport via ABC system (GLYGLUabc)
   ATP [cytosol] + Glycyl-L-glutamate [extracellular space] + H2O [cytosol] → ADP [cytosol] + Glycyl-L-glutamate [cytosol] + H+ [cytosol] + phosphate [cytosol]
   Genes: (457421.5.peg.1009 and 457421.5.peg.1010 and 457421.5.peg.1013) or (457421.5.peg.108 and 457421.5.peg.109) or (457421.5.peg.1372 and 457421.5.peg.1373 and 457421.5.peg.1374) or (457421.5.peg.2308 and 457421.5.peg.2309) or (457421.5.peg.2645 and 457421.5.peg.2646) or 457421.5.peg.2730 or (457421.5.peg.4237 and 457421.5.peg.4240 and 457421.5.peg.4241) or (457421.5.peg.4247 and 457421.5.peg.4249 and 457421.5.peg.4250) or (457421.5.peg.4602 and 457421.5.peg.4603) or (457421.5.peg.4631 and 457421.5.peg.4632 and 457421.5.peg.4633)
   MetaNetX MNXR66729

67. Transport of Glycylleucine by the Apical Pept1 Amino Acid Transporters (GLYLEUPEPT1tc)
   Glycylleucine [extracellular space] + H+ [extracellular space] → Glycylleucine [cytosol] + H+ [cytosol]
   Genes: (457421.5.peg.1009 and 457421.5.peg.1010 and 457421.5.peg.1013) or (457421.5.peg.108 and 457421.5.peg.109) or (457421.5.peg.1372 and 457421.5.peg.1373 and 457421.5.peg.1374) or (457421.5.peg.2308 and 457421.5.peg.2309) or (457421.5.peg.2645 and 457421.5.peg.2646) or 457421.5.peg.2730 or (457421.5.peg.4237 and 457421.5.peg.4240 and 457421.5.peg.4241) or (457421.5.peg.4247 and 457421.5.peg.4249 and 457421.5.peg.4250) or (457421.5.peg.4602 and 457421.5.peg.4603) or (457421.5.peg.4631 and 457421.5.peg.4632 and 457421.5.peg.4633)
   MetaNetX MNXR100350

68. Glycyl-L-methionine transport via ABC system (GLYMETabc)
   ATP [cytosol] + Glycyl-L-methionine [extracellular space] + H2O [cytosol] → ADP [cytosol] + Glycyl-L-methionine [cytosol] + H+ [cytosol] + phosphate [cytosol]
   Genes: (457421.5.peg.1009 and 457421.5.peg.1010 and 457421.5.peg.1013) or (457421.5.peg.108 and 457421.5.peg.109) or (457421.5.peg.1372 and 457421.5.peg.1373 and 457421.5.peg.1374) or (457421.5.peg.2308 and 457421.5.peg.2309) or (457421.5.peg.2645 and 457421.5.peg.2646) or 457421.5.peg.2730 or (457421.5.peg.4237 and 457421.5.peg.4240 and 457421.5.peg.4241) or (457421.5.peg.4247 and 457421.5.peg.4249 and 457421.5.peg.4250) or (457421.5.peg.4602 and 457421.5.peg.4603) or (457421.5.peg.4631 and 457421.5.peg.4632 and 457421.5.peg.4633)
   MetaNetX MNXR66730

69. Glycyl-L-phenylalanine transport via ABC system (GLYPHEabc)
   ATP [cytosol] + Glycylphenylalanine [extracellular space] + H2O [cytosol] → ADP [cytosol] + Glycylphenylalanine [cytosol] + H+ [cytosol] + phosphate [cytosol]
   Genes: (457421.5.peg.1009 and 457421.5.peg.1010 and 457421.5.peg.1013) or (457421.5.peg.108 and 457421.5.peg.109) or (457421.5.peg.1372 and 457421.5.peg.1373 and 457421.5.peg.1374) or (457421.5.peg.2308 and 457421.5.peg.2309) or (457421.5.peg.2645 and 457421.5.peg.2646) or 457421.5.peg.2730 or (457421.5.peg.4237 and 457421.5.peg.4240 and 457421.5.peg.4241) or (457421.5.peg.4247 and 457421.5.peg.4249 and 457421.5.peg.4250) or (457421.5.peg.4602 and 457421.5.peg.4603) or (457421.5.peg.4631 and 457421.5.peg.4632 and 457421.5.peg.4633)
   MetaNetX MNXR29610

70. Glycyl-L-proline transport via ABC system (GLYPROabc)
   ATP [cytosol] + Glycylproline [extracellular space] + H2O [cytosol] → ADP [cytosol] + Glycylproline [cytosol] + H+ [cytosol] + phosphate [cytosol]
   Genes: (457421.5.peg.1009 and 457421.5.peg.1010 and 457421.5.peg.1013) or (457421.5.peg.108 and 457421.5.peg.109) or (457421.5.peg.1372 and 457421.5.peg.1373 and 457421.5.peg.1374) or (457421.5.peg.2308 and 457421.5.peg.2309) or (457421.5.peg.2645 and 457421.5.peg.2646) or 457421.5.peg.2730 or (457421.5.peg.4237 and 457421.5.peg.4240 and 457421.5.peg.4241) or (457421.5.peg.4247 and 457421.5.peg.4249 and 457421.5.peg.4250) or (457421.5.peg.4602 and 457421.5.peg.4603) or (457421.5.peg.4631 and 457421.5.peg.4632 and 457421.5.peg.4633)
   MetaNetX MNXR27780

71. Glycyl-L-tyrosine transport via ABC system (GLYTYRabc)
   ATP [cytosol] + Glycyl-L-tyrosine [extracellular space] + H2O [cytosol] → ADP [cytosol] + Glycyl-L-tyrosine [cytosol] + H+ [cytosol] + phosphate [cytosol]
   Genes: (457421.5.peg.1009 and 457421.5.peg.1010 and 457421.5.peg.1013) or (457421.5.peg.108 and 457421.5.peg.109) or (457421.5.peg.1372 and 457421.5.peg.1373 and 457421.5.peg.1374) or (457421.5.peg.2308 and 457421.5.peg.2309) or (457421.5.peg.2645 and 457421.5.peg.2646) or 457421.5.peg.2730 or (457421.5.peg.4237 and 457421.5.peg.4240 and 457421.5.peg.4241) or (457421.5.peg.4247 and 457421.5.peg.4249 and 457421.5.peg.4250) or (457421.5.peg.4602 and 457421.5.peg.4603) or (457421.5.peg.4631 and 457421.5.peg.4632 and 457421.5.peg.4633)
   MetaNetX MNXR29611